Organism: Marchantia polymorpha
Source: MapMan bin assignment (MapMan store resource 538)

Genes assigned to this bin (1):
- mapoly0113s0037

MapMan bin: Cell division > cell cycle organisation > cell cycle control > MuvB/DREAM regulatory complexes > E2F-DP dimer > component E2F
Identifier: 13.2.1.9.4.1
Parent bin: Cell division > cell cycle organisation > cell cycle control > MuvB/DREAM regulatory complexes > E2F-DP dimer
